MapMan bin: RNA processing > organelle machinery > pre-mRNA splicing > plastidial RNA splicing > group-II intron splicing > CRS2-CAF splicing factor complexes
Species: Gossypium hirsutum
Database: MapMan bin assignment (PLAZA 5.0)
Identifier: 16.11.4.1.1.9
Parent bin: RNA processing > organelle machinery > pre-mRNA splicing > plastidial RNA splicing > group-II intron splicing
Child terms with annotated genes: RNA processing > organelle machinery > pre-mRNA splicing > plastidial RNA splicing > group-II intron splicing > CRS2-CAF splicing factor complexes > component CRS2 (2); RNA processing > organelle machinery > pre-mRNA splicing > plastidial RNA splicing > group-II intron splicing > CRS2-CAF splicing factor complexes > component CAF (4)

RNA processing > organelle machinery > pre-mRNA splicing > plastidial RNA splicing > group-II intron splicing > CRS2-CAF splicing factor complexes > component CRS2 (2):
Gohir.A07G174100, Gohir.D07G181300

RNA processing > organelle machinery > pre-mRNA splicing > plastidial RNA splicing > group-II intron splicing > CRS2-CAF splicing factor complexes > component CAF (4):
- Gohir.A03G137900
- Gohir.A06G065800
- Gohir.D02G160900
- Gohir.D06G064400
